Organism: Mycetocola zhujimingii. Proteins placed by automatic annotation (unreviewed entries).

Sub-pathway: 5-aminolevulinate from L-glutamyl-tRNA(Glu)
Step 1 of 2: glutamyl-tRNA reductase (EC 1.2.1.70). Genes: hemA (DF223_09380, A0A2U1TD50)
  (S)-4-amino-5-oxopentanoate + tRNA(Glu) + NADP(+) = L-glutamyl-tRNA(Glu) + NADPH + H(+) [RHEA:12344]
Step 2 of 2: glutamate-1-semialdehyde 2,1-aminomutase (EC 5.4.3.8). Genes: hemL (DF223_09445, A0A2U1TD83)
  (S)-4-amino-5-oxopentanoate = 5-aminolevulinate [RHEA:14265]

Sub-pathway: coproporphyrinogen-III from 5-aminolevulinate
Step 1 of 4: porphobilinogen synthase (EC 4.2.1.24). Genes: DF223_09440 (A0A2U1TD60)
  2 5-aminolevulinate = porphobilinogen + 2 H2O + H(+) [RHEA:24064]
Step 4 of 4: uroporphyrinogen decarboxylase (EC 4.1.1.37). Genes: hemE (DF223_09395, A0A2U1TDE6)
  uroporphyrinogen III + 4 H(+) = coproporphyrinogen III + 4 CO2 [RHEA:19865]

Pathway: protoporphyrin-IX biosynthesis (porphyrin-containing compound metabolism) in Mycetocola zhujimingii.
